Pathway: O-Antigen nucleotide sugar biosynthesis - Corynebacterium falsenii
KEGG pathway cfn00541
Organism: Corynebacterium falsenii (Prokaryotes > Bacteria > Actinomycetota > Corynebacterium)
Derived from the reference map by orthology, which does not show that the pathway is active here.
Class: Metabolism > Glycan biosynthesis and metabolism

The O-antigen is a repetitive glycan polymer with a repeat unit of two to six sugar residues, and comprises the outermost and immunogenic domain of the lipopolysaccharide (map00540). Most of the sugar residues are derived from nucleotide sugars and the genes for their biosynthesis seem to be well conserved among Gram-negative bacterial species. They include UDP-sugars synthesized from Glc-1P via UDP-Glc or from GlcNAc-1P via UDP-GlcNAc, GDP-sugars synthesized from Fru-6P via GDP-Man, and dTDP-sugars and CDP-sugars synthesized from Glc-1P via dTDP-Glc and CDP-Glc, respectively. CMP-sugars are also synthesized from UDP-GlcNAc. The O-antigen nucleotide sugar biosynthesis genes often form gene clusters with glycosyltransferase genes and other processing genes such as for translocation and polymerization.

[dTDP-L-Rha biosynthesis, Glc-1P => dTDP-L-Rha (module M00793, complete in this genome)]
1. D-Glucose 1-phosphate => dTDP-glucose. dTTP + D-Glucose 1-phosphate <=> Diphosphate + dTDP-glucose (R02328, EC 2.7.7.24). Catalysed by glucose-1-phosphate thymidylyltransferase: CFAL_10500.
2. dTDP-glucose => dTDP-4-oxo-6-deoxy-D-glucose. dTDP-glucose <=> dTDP-4-oxo-6-deoxy-D-glucose + H2O (R06513, EC 4.2.1.46). Catalysed by dTDP-glucose 4,6-dehydratase: CFAL_10515.
3. dTDP-4-oxo-6-deoxy-D-glucose <=> dTDP-4-dehydro-beta-L-rhamnose (R06514, EC 5.1.3.13). Catalysed by dTDP-4-dehydrorhamnose 3,5-epimerase: CFAL_10505.
4. dTDP-4-dehydro-beta-L-rhamnose => dTDP-L-rhamnose. dTDP-L-rhamnose + NADP+ <=> dTDP-4-dehydro-beta-L-rhamnose + NADPH + H+ (R02777, EC 1.1.1.133). Catalysed by dTDP-4-dehydrorhamnose reductase: CFAL_09025.

[Further reactions]
* UDP-glucose => UDP-glucuronate. UDP-glucose + H2O + 2 NAD+ <=> UDP-glucuronate + 2 NADH + 2 H+ (R00286, EC 1.1.1.22). Catalysed by UDPglucose 6-dehydrogenase: CFAL_01085.
* D-Mannose 1-phosphate <=> GDP-mannose. GTP + D-Mannose 1-phosphate <=> Diphosphate + GDP-mannose (R00885, EC 2.7.7.13). Catalysed by mannose-1-phosphate guanylyltransferase: CFAL_09015.
* D-Glucose 1-phosphate <=> UDP-glucose. UTP + D-Glucose 1-phosphate <=> Diphosphate + UDP-glucose (R00289, EC 2.7.7.9). Catalysed by UTP--glucose-1-phosphate uridylyltransferase: CFAL_08570.
* N-Acetyl-alpha-D-glucosamine 1-phosphate => UDP-N-acetyl-alpha-D-glucosamine. UTP + N-Acetyl-alpha-D-glucosamine 1-phosphate <=> Diphosphate + UDP-N-acetyl-alpha-D-glucosamine (R00416, EC 2.7.7.23). Catalysed by bifunctional UDP-N-acetylglucosamine pyrophosphorylase / glucosamine-1-phosphate N-acetyltransferase: glmU (CFAL_08405).

[Compounds on the reference map, across all species]
UDP-glucose; UDP-N-acetyl-alpha-D-glucosamine; UDP-alpha-D-galactose; D-Fructose 6-phosphate; GDP-mannose; D-Glucose 1-phosphate; CMP-N-acetylneuraminate; UDP-glucuronate; UDP-N-acetyl-D-galactosamine; N-Acetylneuraminate; D-Mannose 6-phosphate; GDP-L-fucose; CDP-glucose; UDP-D-galacturonate; D-Mannose 1-phosphate; N-Acetyl-D-mannosamine; dTDP-4-dehydro-beta-L-rhamnose; dTDP-glucose; UDP-N-acetyl-D-mannosamine; CDP-4-dehydro-6-deoxy-D-glucose; GDP-4-dehydro-6-deoxy-D-mannose; CDP-abequose; UDP-L-iduronate; GDP-6-deoxy-D-talose; GDP-6-deoxy-D-mannose; dTDP-6-deoxy-beta-L-talose; dTDP-L-rhamnose; CDP-3,6-dideoxy-D-glucose; CDP-3,6-dideoxy-D-mannose; UDP-alpha-D-galactofuranose; dTDP-4-amino-4,6-dideoxy-D-glucose; CDP-4-dehydro-3,6-dideoxy-D-glucose; dTDP-4-amino-4,6-dideoxy-D-galactose; N-Acetyl-alpha-D-glucosamine 1-phosphate; UDP-N-acetyl-2-amino-2-deoxy-D-glucuronate; UDP-2-acetamido-4-dehydro-2,6-dideoxyglucose; UDP-2-acetamido-4-amino-2,4,6-trideoxy-alpha-D-glucose; dTDP-4-acetamido-4,6-dideoxy-D-glucose; UDP-N-acetyl-D-mannosaminouronate; dTDP-D-fucose; dTDP-4-oxo-6-deoxy-D-glucose; dTDP-3-oxo-6-deoxy-D-glucose; dTDP-3-amino-3,6-dideoxy-D-glucose; UDP-N-acetyl-D-galactosaminuronic acid; CDP-4-dehydro-3,6-dideoxy-D-glucose epimer; CDP-ascarylose; UDP-2,3-diacetamido-2,3-dideoxy-alpha-D-glucuronate; UDP-2,3-diacetamido-2,3-dideoxy-alpha-D-mannuronate; UDP-2-acetamido-2,6-dideoxy-beta-L-arabino-hexos-4-ulose; dTDP-3-amino-3,6-dideoxy-alpha-D-galactopyranose; dTDP-3-dehydro-6-deoxy-alpha-D-galactopyranose; UDP-4-amino-4,6-dideoxy-N-acetyl-beta-L-altrosamine; UDP-2,4-bis(acetamido)-2,4,6-trideoxy-beta-L-altropyranose; 2,4-Bis(acetamido)-2,4,6-trideoxy-beta-L-altropyranose; Pseudaminic acid; CMP-pseudaminic acid; dTDP-3-acetamido-3,6-dideoxy-alpha-D-galactopyranose; UDP-2-acetamido-3-amino-2,3-dideoxy-alpha-D-glucuronate; UDP-2-acetamido-2-deoxy-alpha-D-ribo-hex-3-uluronate; dTDP-4-acetamido-4,6-dideoxy-alpha-D-galactose; GDP-4-dehydro-3,6-dideoxy-alpha-D-mannose; GDP-beta-L-colitose; GDP-4-amino-4,6-dideoxy-alpha-D-mannose; GDP-4-acetamido-4,6-dideoxy-alpha-D-mannose; dTDP-alpha-D-fucofuranose; UDP-2-acetamido-2,6-dideoxy-beta-L-talose; UDP-2-acetamido-2,6-dideoxy-beta-L-lyxo-4-hexulose; UDP-N-acetyl-beta-L-fucosamine; UDP-2-acetamido-2-deoxy-alpha-D-galacturonamide; UDP-2,3-dideoxy-2-acetamido-3-acetamidino-alpha-D-mannuronic acid; UDP-2-acetamido-4-(D-alanylamino)-2,4,6-trideoxy-alpha-D-glucopyranose; UDP-2-acetamido-4-(D-alanylamino)-2,4,6-trideoxy-alpha-D-mannopyranose; 2-Acetamido-4-(D-alanylamino)-2,4,6-trideoxy-D-mannopyranose; 5-N-Acetyl-7-N-(D-alanyl)-legionaminic acid; CMP-5-N-acetyl-7-N-(D-alanyl)-legionaminic acid; UDP-2,4-diacetamido-2,4,6-trideoxy-beta-L-idose; UDP-2,4-diacetamido-2,4,6-trideoxy-beta-L-gulose; 2,4-Diacetamido-2,4,6-trideoxy-beta-L-gulose; 5,7-Diacetamido-3,5,7,9-tetradeoxy-L-glycero-D-galacto-non-2-ulosonic acid; CMP-5,7-diacetamido-3,5,7,9-tetradeoxy-L-glycero-D-galacto-non-2-ulosonic acid; dTDP-3-acetamido-3,6-dideoxy-alpha-D-glucose; UDP-2-acetamido-2,6-dideoxy-beta-L-mannose; UDP-2-acetamido-2,6-dideoxy-beta-L-glucose; UDP-2-acetamido-2,6-dideoxy-alpha-D-galactose; UDP-2-acetamido-2,6-dideoxy-alpha-D-glucose; UDP-2,6-dideoxy-2-acetamidino-beta-L-galactose; UDP-4-amino-4,6-dideoxy-N-acetyl-beta-L-idosamine; GDP-N-formyl-alpha-D-perosamine; UDP-2-acetamido-4-amino-2,4,6-trideoxy-D-galactose; UDP-2-acetamido-2-deoxy-L-altruronic acid

[Modules complete in this genome]
* dTDP-L-Rha biosynthesis, Glc-1P => dTDP-L-Rha (M00793)

[Related pathways]
* Amino sugar and nucleotide sugar metabolism
